Pathway: Selenocompound metabolism - Lentzea sp. JNUCC 0626
KEGG pathway lent00450
Organism: Lentzea sp. JNUCC 0626 (Prokaryotes > Bacteria > Actinomycetota > Lentzea)
The steps and any description are KEGG's general ones. This genome's genes are matched to them by orthology.
Only part of this genome's gene assignments is listed here.
Class: Metabolism > Metabolism of other amino acids

## Reactions
- Selenate => Adenylyl selenate. ATP + Selenate <=> Diphosphate + Adenylyl selenate (R04929, EC 2.7.7.4). Catalysed by sulfate adenylyltransferase subunit 2: cysD (JNUCC0626_24075).
